Clusters of the STRING functional association network
Organism: Thermosynechococcus elongatus

Cytosol: tsl0542 (ORF_ID:tsl0542); tsl0543 (ORF_ID:tsl0543); tsl0546 (ORF_ID:tsl0546); tlr1494 (ORF_ID:tlr1494); tlr2078 (ORF_ID:tlr2078)
Mostly uncharacterized, incl. Membrane transport protein, and Cellulose synthase activity: tll1417 (ORF_ID:tll1417); tll1419 (ORF_ID:tll1419); tll1420 (ORF_ID:tll1420); tsr1422 (ORF_ID:tsr1422); tlr1423 (ORF_ID:tlr1423); tlr1424 (ORF_ID:tlr1424); tsr1427 (ORF_ID:tsr1427); tll1929 (ORF_ID:tll1929); tlr1930 (ORF_ID:tlr1930); tlr1931 (ORF_ID:tlr1931); tsr1932 (ORF_ID:tsr1932); tlr1933 (ORF_ID:tlr1933)
Mixed, incl. Membrane transport protein, and Dienelactone hydrolase family: tll1417 (ORF_ID:tll1417); tll1419 (ORF_ID:tll1419); tll1420 (ORF_ID:tll1420); tsr1422 (ORF_ID:tsr1422); tlr1423 (ORF_ID:tlr1423)
Mixed, incl. Cellulose synthase activity, and Protein of unknown function DUF1997: tll1929 (ORF_ID:tll1929); tlr1930 (ORF_ID:tlr1930); tlr1931 (ORF_ID:tlr1931); tsr1932 (ORF_ID:tsr1932); tlr1933 (ORF_ID:tlr1933)
Mostly uncharacterized, incl. 4-vinyl reductase, 4VR, and Aldo/keto reductase family: tlr0164 (ORF_ID:tlr0164); tll0607 (ORF_ID:tll0607); cpmA (CpmA protein); tll1241 (ORF_ID:tll1241); tll1518 (ORF_ID:tll1518); tlr1520 (ORF_ID:tlr1520); tlr1521 (ORF_ID:tlr1521); tll1842 (ORF_ID:tll1842); tll1880 (ORF_ID:tll1880); tll2004 (ORF_ID:tll2004); tsr2005 (ORF_ID:tsr2005); tlr2007 (ORF_ID:tlr2007); tlr2008 (ORF_ID:tlr2008); tll2039 (ORF_ID:tll2039); tlr2041 (ORF_ID:tlr2041); tlr2042 (ORF_ID:tlr2042); tll2296 (Putative nickel insertion protein); tll2297 (ORF_ID:tll2297); tlr2298 (ORF_ID:tlr2298); tlr2299 (ORF_ID:tlr2299); tlr2300 (ORF_ID:tlr2300); tlr2301 (ORF_ID:tlr2301); tlr2302 (ORF_ID:tlr2302)
Mixed, incl. Aldo/keto reductase family, and PurE domain: tlr0164 (ORF_ID:tlr0164); tll0607 (ORF_ID:tll0607); cpmA (CpmA protein); tll1241 (ORF_ID:tll1241); tll1518 (ORF_ID:tll1518); tlr1520 (ORF_ID:tlr1520); tlr1521 (ORF_ID:tlr1521); tll1842 (ORF_ID:tll1842); tll2039 (ORF_ID:tll2039); tlr2041 (ORF_ID:tlr2041); tlr2042 (ORF_ID:tlr2042); tll2296 (Putative nickel insertion protein)
Mixed, incl. Aldo/keto reductase family, and PurE domain: tll0607 (ORF_ID:tll0607); cpmA (CpmA protein); tll1241 (ORF_ID:tll1241); tll2039 (ORF_ID:tll2039); tlr2041 (ORF_ID:tlr2041); tlr2042 (ORF_ID:tlr2042); tll2296 (Putative nickel insertion protein)
Mixed, incl. Sodium ion transport, and ArsA, HSP20-like domain: tlr0164 (ORF_ID:tlr0164); tll1518 (ORF_ID:tll1518); tlr1520 (ORF_ID:tlr1520); tlr1521 (ORF_ID:tlr1521); tll1842 (ORF_ID:tll1842)
Mixed, incl. 4-vinyl reductase, 4VR, and Adrenodoxin: tll1880 (ORF_ID:tll1880); tll2004 (ORF_ID:tll2004); tsr2005 (ORF_ID:tsr2005); tlr2007 (ORF_ID:tlr2007); tlr2008 (ORF_ID:tlr2008); tll2297 (ORF_ID:tll2297); tlr2298 (ORF_ID:tlr2298); tlr2299 (ORF_ID:tlr2299); tlr2300 (ORF_ID:tlr2300); tlr2301 (ORF_ID:tlr2301); tlr2302 (ORF_ID:tlr2302)
4-vinyl reductase, 4VR, and Adrenodoxin: tlr2298 (ORF_ID:tlr2298); tlr2299 (ORF_ID:tlr2299); tlr2300 (ORF_ID:tlr2300); tlr2301 (ORF_ID:tlr2301); tlr2302 (ORF_ID:tlr2302)
Mostly uncharacterized, incl. RDD family, and ATPase, AAA-3: tlr0379 (GDT1 family protein); tll0520 (ORF_ID:tll0520); tll0521 (ORF_ID:tll0521); tll0869 (ORF_ID:tll0869); tll1058 (ORF_ID:tll1058); tlr1060 (ORF_ID:tlr1060); tsr1145 (ORF_ID:tsr1145); tlr1146 (ORF_ID:tlr1146); tlr1147 (ORF_ID:tlr1147); tll1193 (ORF_ID:tll1193); tll1230 (ORF_ID:tll1230); tll1231 (ORF_ID:tll1231); tsr1232 (ORF_ID:tsr1232); tll1264 (ORF_ID:tll1264); tlr1265 (ORF_ID:tlr1265); tlr1266 (ORF_ID:tlr1266); tlr1267 (ORF_ID:tlr1267); tll1304 (Zinc metalloprotease); tsr1305 (ORF_ID:tsr1305); tlr1306 (ORF_ID:tlr1306); tll1523 (ORF_ID:tll1523); tlr1526 (ORF_ID:tlr1526); tlr1527 (ORF_ID:tlr1527); tlr1528 (ORF_ID:tlr1528); tll2080 (ORF_ID:tll2080); tlr2081 (ORF_ID:tlr2081); tlr2082 (ORF_ID:tlr2082)
Mostly uncharacterized, incl. RDD family, and ATPase, AAA-3: tll0869 (ORF_ID:tll0869); tll1058 (ORF_ID:tll1058); tlr1060 (ORF_ID:tlr1060); tll1230 (ORF_ID:tll1230); tll1231 (ORF_ID:tll1231); tsr1232 (ORF_ID:tsr1232); tll1264 (ORF_ID:tll1264); tlr1265 (ORF_ID:tlr1265); tlr1266 (ORF_ID:tlr1266); tlr1267 (ORF_ID:tlr1267); tll1523 (ORF_ID:tll1523); tlr1526 (ORF_ID:tlr1526); tlr1527 (ORF_ID:tlr1527); tlr1528 (ORF_ID:tlr1528); tll2080 (ORF_ID:tll2080); tlr2081 (ORF_ID:tlr2081); tlr2082 (ORF_ID:tlr2082)
Mostly uncharacterized, incl. RDD family, and ATPase, AAA-3: tll1058 (ORF_ID:tll1058); tll1230 (ORF_ID:tll1230); tll1231 (ORF_ID:tll1231); tsr1232 (ORF_ID:tsr1232); tll1523 (ORF_ID:tll1523); tlr1526 (ORF_ID:tlr1526); tlr1527 (ORF_ID:tlr1527); tlr1528 (ORF_ID:tlr1528); tll2080 (ORF_ID:tll2080); tlr2081 (ORF_ID:tlr2081); tlr2082 (ORF_ID:tlr2082)
Mixed, incl. RDD family, and ATPase, AAA-3: tll1058 (ORF_ID:tll1058); tll1231 (ORF_ID:tll1231); tll2080 (ORF_ID:tll2080); tlr2081 (ORF_ID:tlr2081); tlr2082 (ORF_ID:tlr2082)
Mixed, incl. Response to radiation, and NTF2-like domain superfamily: tlr1163 (ORF_ID:tlr1163); tsl1262 (ORF_ID:tsl1262); tll1268 (ORF_ID:tll1268); tll1269 (ORF_ID:tll1269); tlr1709 (ORF_ID:tlr1709)
Mixed, incl. DDH domain, and Phosphoglycerate mutase family: tll0869 (ORF_ID:tll0869); tll1264 (ORF_ID:tll1264); tlr1265 (ORF_ID:tlr1265); tlr1266 (ORF_ID:tlr1266); tlr1267 (ORF_ID:tlr1267)
Mixed, incl. Peptidase family M50, and Mechanosensitive ion channel: tsr1145 (ORF_ID:tsr1145); tlr1146 (ORF_ID:tlr1146); tlr1147 (ORF_ID:tlr1147); tll1304 (Zinc metalloprotease); tsr1305 (ORF_ID:tsr1305); tlr1306 (ORF_ID:tlr1306)
Mixed, incl. Oxidoreductase activity, acting on paired donors, with incorporation or reduction of molecular oxygen, and Iron ion transport: ho1 (Heme oxygenase 1); tsr0375 (ORF_ID:tsr0375); tlr0377 (ORF_ID:tlr0377); tll0533 (ORF_ID:tll0533); tlr0751 (ORF_ID:tlr0751); tlr0752 (ORF_ID:tlr0752); tsr0753 (ORF_ID:tsr0753); tlr0755 (ORF_ID:tlr0755); tlr0973 (ORF_ID:tlr0973); tlr0974 (ORF_ID:tlr0974); tlr0975 (ORF_ID:tlr0975); tlr0976 (ORF_ID:tlr0976); tlr0977 (ORF_ID:tlr0977); tsl1204 (Ferrous iron transport protein A); tlr1442 (ORF_ID:tlr1442); tlr1447 (ORF_ID:tlr1447); feoB (Ferrous iron transport protein B); desC3 (acyl-CoA desaturase 2); ho2 (Heme oxygenase 2); tll1737 (ORF_ID:tll1737); tlr1739 (Ferrous iron transport protein A); feoB-2 (Ferrous iron transport protein B); tlr1741 (Ferritin); tll2090 (ORF_ID:tll2090); tll2091 (ORF_ID:tll2091); tsr2092 (ORF_ID:tsr2092); tll2308 (Phycocyanobilin:ferredoxin oxidoreductase)
Mixed, incl. Iron ion transport, and Oxidoreductase activity, acting on paired donors, with incorporation or reduction of molecular oxygen: ho1 (Heme oxygenase 1); tll0533 (ORF_ID:tll0533); tlr0751 (ORF_ID:tlr0751); tlr0752 (ORF_ID:tlr0752); tsr0753 (ORF_ID:tsr0753); tlr0755 (ORF_ID:tlr0755); tsl1204 (Ferrous iron transport protein A); tlr1442 (ORF_ID:tlr1442); tlr1447 (ORF_ID:tlr1447); feoB (Ferrous iron transport protein B); desC3 (acyl-CoA desaturase 2); ho2 (Heme oxygenase 2); tll1737 (ORF_ID:tll1737); tlr1739 (Ferrous iron transport protein A); feoB-2 (Ferrous iron transport protein B); tlr1741 (Ferritin); tll2090 (ORF_ID:tll2090); tll2091 (ORF_ID:tll2091); tsr2092 (ORF_ID:tsr2092); tll2308 (Phycocyanobilin:ferredoxin oxidoreductase)
Mixed, incl. Oxidoreductase activity, acting on paired donors, with incorporation or reduction of molecular oxygen, and Low amplitude and bright protein LabA: ho1 (Heme oxygenase 1); tll0533 (ORF_ID:tll0533); tlr0751 (ORF_ID:tlr0751); tlr0752 (ORF_ID:tlr0752); tsr0753 (ORF_ID:tsr0753); tlr0755 (ORF_ID:tlr0755); desC3 (acyl-CoA desaturase 2); ho2 (Heme oxygenase 2); tll2090 (ORF_ID:tll2090); tll2091 (ORF_ID:tll2091); tsr2092 (ORF_ID:tsr2092); tll2308 (Phycocyanobilin:ferredoxin oxidoreductase)
Mixed, incl. L-ascorbic acid binding, and Acetyltransferase (GNAT) domain: tll0533 (ORF_ID:tll0533); tlr0755 (ORF_ID:tlr0755); tll2090 (ORF_ID:tll2090); tll2091 (ORF_ID:tll2091); tsr2092 (ORF_ID:tsr2092)
Iron ion transport, and Ferrous iron transporter FeoA domain: tsl1204 (Ferrous iron transport protein A); tlr1442 (ORF_ID:tlr1442); tlr1447 (ORF_ID:tlr1447); feoB (Ferrous iron transport protein B); tll1737 (ORF_ID:tll1737); tlr1739 (Ferrous iron transport protein A); feoB-2 (Ferrous iron transport protein B); tlr1741 (Ferritin)
Mixed, incl. Parallel beta-helix repeat, and Von Willebrand factor, type A: tlr0973 (ORF_ID:tlr0973); tlr0974 (ORF_ID:tlr0974); tlr0975 (ORF_ID:tlr0975); tlr0976 (ORF_ID:tlr0976); tlr0977 (ORF_ID:tlr0977)
Mixed, incl. ABC transporters, and Ferric-uptake regulator: tll0025 (Transcription regulator Fur family); tll0046 (ORF_ID:tll0046); tll0047 (ORF_ID:tll0047); fur (Ferric uptake regulation protein); tll0162 (ATP-binding protein of sugar ABC transportor); btpA (Photosystem I biogenesis protein); tll0187 (ORF_ID:tll0187); tll0188 (Ammonium/methylammonium permease); tlr0189 (ORF_ID:tlr0189); tlr0191 (ORF_ID:tlr0191); tlr0192 (Ferric uptake regulation protein); tlr0194 (ORF_ID:tlr0194); tlr0196 (ORF_ID:tlr0196); tlr0198 (ORF_ID:tlr0198); tlr0501 (Zinc ABC transporter, permease protein); tll0511 (ORF_ID:tll0511); tll0512 (ORF_ID:tll0512); tll0513 (Iron binding protein component of ABC iron transporter); tll0514 (ORF_ID:tll0514); tlr0595 (ORF_ID:tlr0595); tll0716 (ORF_ID:tll0716); tlr0718 (ORF_ID:tlr0718); tll0759 (Permease protein of sugar ABC transporter); tll0819 (ATP-binding protein of chelated iron ABC transporter); tll0820 (Periplasmic-binding protein of chelated iron ABC transporter); tlr1209 (ORF_ID:tlr1209); tll1382 (Sugar transport system permease protein); tll1492 (ABC transporter ATP-binding protein); tll1545 (ABC transporter sugar permease protein); tll1712 (Permease protein of iron(III) ABC transporter); tll1715 (ORF_ID:tll1715); tll1717 (ORF_ID:tll1717); tlr1756 (ATP-binding protein of sugar ABC transporter); tll1975 (ORF_ID:tll1975); tlr2048 (Periplasmic sugar-binding protein of sugar ABC transporter); tlr2062 (ABC transporter substrate-binding protein); tlr2063 (ABC transporter ATP-binding protein); tlr2235 (ORF_ID:tlr2235); tll2383 (Permease protein of iron ABC transporter)
Mixed, incl. MetI-like superfamily, and Bacterial extracellular solute-binding protein: tll0162 (ATP-binding protein of sugar ABC transportor); btpA (Photosystem I biogenesis protein); tll0187 (ORF_ID:tll0187); tll0188 (Ammonium/methylammonium permease); tlr0189 (ORF_ID:tlr0189); tlr0191 (ORF_ID:tlr0191); tlr0194 (ORF_ID:tlr0194); tlr0196 (ORF_ID:tlr0196); tlr0198 (ORF_ID:tlr0198); tll0511 (ORF_ID:tll0511); tll0512 (ORF_ID:tll0512); tll0513 (Iron binding protein component of ABC iron transporter); tll0514 (ORF_ID:tll0514); tlr0595 (ORF_ID:tlr0595); tll0716 (ORF_ID:tll0716); tlr0718 (ORF_ID:tlr0718); tll0759 (Permease protein of sugar ABC transporter); tll1382 (Sugar transport system permease protein); tll1492 (ABC transporter ATP-binding protein); tll1545 (ABC transporter sugar permease protein); tll1712 (Permease protein of iron(III) ABC transporter); tll1715 (ORF_ID:tll1715); tll1717 (ORF_ID:tll1717); tlr1756 (ATP-binding protein of sugar ABC transporter); tll1975 (ORF_ID:tll1975); tlr2048 (Periplasmic sugar-binding protein of sugar ABC transporter); tlr2235 (ORF_ID:tlr2235)
Mixed, incl. Bacterial extracellular solute-binding protein, and Carbohydrate transport: tll0162 (ATP-binding protein of sugar ABC transportor); tll0187 (ORF_ID:tll0187); tll0188 (Ammonium/methylammonium permease); tlr0189 (ORF_ID:tlr0189); tlr0191 (ORF_ID:tlr0191); tlr0194 (ORF_ID:tlr0194); tlr0196 (ORF_ID:tlr0196); tlr0198 (ORF_ID:tlr0198); tlr0595 (ORF_ID:tlr0595); tll0716 (ORF_ID:tll0716); tlr0718 (ORF_ID:tlr0718); tll0759 (Permease protein of sugar ABC transporter); tll1382 (Sugar transport system permease protein); tll1545 (ABC transporter sugar permease protein); tlr1756 (ATP-binding protein of sugar ABC transporter); tlr2048 (Periplasmic sugar-binding protein of sugar ABC transporter)
Mixed, incl. Bacterial extracellular solute-binding protein, and ABC transporter, maltose/maltodextrin import, MalK-like: tll0162 (ATP-binding protein of sugar ABC transportor); tll0187 (ORF_ID:tll0187); tlr0595 (ORF_ID:tlr0595); tll0716 (ORF_ID:tll0716); tlr0718 (ORF_ID:tlr0718); tll0759 (Permease protein of sugar ABC transporter); tll1382 (Sugar transport system permease protein); tll1545 (ABC transporter sugar permease protein); tlr1756 (ATP-binding protein of sugar ABC transporter); tlr2048 (Periplasmic sugar-binding protein of sugar ABC transporter)
ABC transporter, maltose/maltodextrin import, MalK-like, and Bacterial extracellular solute-binding protein: tll0162 (ATP-binding protein of sugar ABC transportor); tll0187 (ORF_ID:tll0187); tlr0595 (ORF_ID:tlr0595); tll1545 (ABC transporter sugar permease protein); tlr1756 (ATP-binding protein of sugar ABC transporter)
Mixed, incl. Ammonia transport, and Methyltransferase domain 25: tll0188 (Ammonium/methylammonium permease); tlr0189 (ORF_ID:tlr0189); tlr0191 (ORF_ID:tlr0191); tlr0194 (ORF_ID:tlr0194); tlr0196 (ORF_ID:tlr0196); tlr0198 (ORF_ID:tlr0198)
Mixed, incl. TOBE domain, and Bacterial extracellular solute-binding protein: tll0511 (ORF_ID:tll0511); tll0512 (ORF_ID:tll0512); tll0513 (Iron binding protein component of ABC iron transporter); tll0514 (ORF_ID:tll0514); tll1492 (ABC transporter ATP-binding protein); tll1712 (Permease protein of iron(III) ABC transporter); tll1975 (ORF_ID:tll1975)
Mixed, incl. Ferric-uptake regulator, and Adhesin B: tll0025 (Transcription regulator Fur family); tll0046 (ORF_ID:tll0046); tll0047 (ORF_ID:tll0047); fur (Ferric uptake regulation protein); tlr0192 (Ferric uptake regulation protein); tlr0501 (Zinc ABC transporter, permease protein); tll0819 (ATP-binding protein of chelated iron ABC transporter); tll0820 (Periplasmic-binding protein of chelated iron ABC transporter); tlr1209 (ORF_ID:tlr1209); tlr2062 (ABC transporter substrate-binding protein); tlr2063 (ABC transporter ATP-binding protein); tll2383 (Permease protein of iron ABC transporter)
Ferric-uptake regulator, and Class I glutamine amidotransferase-like: tll0025 (Transcription regulator Fur family); tll0046 (ORF_ID:tll0046); tll0047 (ORF_ID:tll0047); fur (Ferric uptake regulation protein); tlr0192 (Ferric uptake regulation protein); tlr1209 (ORF_ID:tlr1209)
Adhesin B, and ABC transporter, TroCD-like: tlr0501 (Zinc ABC transporter, permease protein); tll0819 (ATP-binding protein of chelated iron ABC transporter); tll0820 (Periplasmic-binding protein of chelated iron ABC transporter); tlr2062 (ABC transporter substrate-binding protein); tlr2063 (ABC transporter ATP-binding protein); tll2383 (Permease protein of iron ABC transporter)
Mostly uncharacterized, incl. Cupin domain, and Predicted permease: tlr0324 (ORF_ID:tlr0324); tsl0544 (ORF_ID:tsl0544); tll0545 (ORF_ID:tll0545); tlr0547 (ORF_ID:tlr0547); tlr0548 (ORF_ID:tlr0548); tsr0549 (ORF_ID:tsr0549); tll0616 (ORF_ID:tll0616); sigA (Principal RNA polymerase sigma factor); tll1884 (ORF_ID:tll1884); tll1885 (ORF_ID:tll1885); tll1886 (ORF_ID:tll1886); tsl1887 (ORF_ID:tsl1887); tll1888 (Transcriptional regulator); tlr1988 (ORF_ID:tlr1988)
Mixed, incl. Predicted permease, and Putative DNA-binding domain superfamily: tll1884 (ORF_ID:tll1884); tll1885 (ORF_ID:tll1885); tll1886 (ORF_ID:tll1886); tsl1887 (ORF_ID:tsl1887); tll1888 (Transcriptional regulator)
Mixed, incl. NO signalling/Golgi transport ligand-binding domain superfamily, and DnaJ domain: tlr0324 (ORF_ID:tlr0324); tsl0544 (ORF_ID:tsl0544); tll0545 (ORF_ID:tll0545); tlr0547 (ORF_ID:tlr0547); tlr0548 (ORF_ID:tlr0548); tsr0549 (ORF_ID:tsr0549)
Mixed, incl. Pentapeptide repeat, and Adenine modification methylase, M.EcoRV-type: tll0024 (ORF_ID:tll0024); tlr0171 (ORF_ID:tlr0171); tlr0262 (ORF_ID:tlr0262); tll0282 (ORF_ID:tll0282); tlr0283 (ORF_ID:tlr0283); tlr0505 (ORF_ID:tlr0505); tll0638 (ORF_ID:tll0638); tll0639 (ORF_ID:tll0639); tll0709 (ORF_ID:tll0709); tlr0714 (ORF_ID:tlr0714); tlr0715 (polyA polymerase); tll0730 (ORF_ID:tll0730); tlr0822 (ORF_ID:tlr0822); tll0860 (ORF_ID:tll0860); tlr0883 (ORF_ID:tlr0883); tlr0884 (ORF_ID:tlr0884); tlr1575 (ORF_ID:tlr1575); tlr1576 (ORF_ID:tlr1576); tlr1577 (ORF_ID:tlr1577); tlr1578 (Site-specific DNA-methyltransferase (adenine-specific)); tlr1599 (ORF_ID:tlr1599); tlr1640 (ORF_ID:tlr1640); tsl1825 (Pterin-4a-carbinolamine dehydratase); tll1862 (ORF_ID:tll1862); tll1863 (ORF_ID:tll1863); tsl1864 (ORF_ID:tsl1864); tsl1865 (Transcriptional regulator); tlr1866 (Lysine decarboxylase); tlr2012 (ORF_ID:tlr2012); tlr2020 (ORF_ID:tlr2020); tll2036 (ORF_ID:tll2036); ycf50-2 (Ycf50 protein)
Mixed, incl. Pentapeptide repeat, and RNA 3-end processing: tll0024 (ORF_ID:tll0024); tlr0171 (ORF_ID:tlr0171); tlr0262 (ORF_ID:tlr0262); tll0282 (ORF_ID:tll0282); tlr0505 (ORF_ID:tlr0505); tll0709 (ORF_ID:tll0709); tlr0714 (ORF_ID:tlr0714); tlr0715 (polyA polymerase); tll0730 (ORF_ID:tll0730); tlr0822 (ORF_ID:tlr0822); tll0860 (ORF_ID:tll0860); tlr0883 (ORF_ID:tlr0883); tlr0884 (ORF_ID:tlr0884); tlr1599 (ORF_ID:tlr1599); tsl1825 (Pterin-4a-carbinolamine dehydratase); tll1862 (ORF_ID:tll1862); tll1863 (ORF_ID:tll1863); tsl1864 (ORF_ID:tsl1864); tsl1865 (Transcriptional regulator); tlr1866 (Lysine decarboxylase); tlr2012 (ORF_ID:tlr2012); tlr2020 (ORF_ID:tlr2020); tll2036 (ORF_ID:tll2036); ycf50-2 (Ycf50 protein)
Pentapeptide repeat: tll0024 (ORF_ID:tll0024); tlr0171 (ORF_ID:tlr0171); tll0282 (ORF_ID:tll0282); tlr0505 (ORF_ID:tlr0505); tll0709 (ORF_ID:tll0709); tll0730 (ORF_ID:tll0730); tlr0822 (ORF_ID:tlr0822); tll0860 (ORF_ID:tll0860); tlr1599 (ORF_ID:tlr1599); tll2036 (ORF_ID:tll2036)
Pentapeptide repeat: tll0024 (ORF_ID:tll0024); tll0282 (ORF_ID:tll0282); tlr0505 (ORF_ID:tlr0505); tll0860 (ORF_ID:tll0860); tll2036 (ORF_ID:tll2036)
